Phenylacetate degradation in Gammaproteobacteria bacterium LSUCC0057

Class: Aromatic compound metabolism. Proteins placed by automatic annotation (unreviewed entries).

Member: phenylacetate--CoA ligase (EC 6.2.1.30). Genes: paaF (E3W66_01770, A0A4Y8UJU0)
  2-phenylacetate + ATP + CoA = phenylacetyl-CoA + AMP + diphosphate [RHEA:20956]
